Lipoprotein biosynthesis (N-acyl transfer) in Maribrevibacterium harenarium

Class: Protein modification. Proteins placed by automatic annotation (unreviewed entries).

Member: apolipoprotein N-acyltransferase (EC 2.3.1.269). Genes: lnt (FJM67_14360, A0A501WDY4)
  N-terminal S-1,2-diacyl-sn-glyceryl-L-cysteinyl-[lipoprotein] + a glycerophospholipid = N-acyl-S-1,2-diacyl-sn-glyceryl-L-cysteinyl-[lipoprotein] + a 2-acyl-sn-glycero-3-phospholipid + H(+) [RHEA:48228]
